One subsystem of EMBL GEMs Terriglobus saanensis SP1PR4, a genome-scale metabolic model of Terriglobus saanensis SP1PR4: 56 reactions and 23 genes.
The model file names no subsystems; reactions are grouped by the subsystem or pathway that their identifiers have in BiGG, VMH, KEGG or MetaCyc, so a group may be only a fragment of its pathway.

- H+ [extracellular space] + 2 Hydroxymethyl phenol [extracellular space] <-> H+ [cytosol] + 2 Hydroxymethyl phenol [cytosol]. 2  hydroxymethyl phenol transport inout via proton symport, no gene assigned.
- H+ [extracellular space] + 2-Phosphoglycolate [extracellular space] <-> 2-Phosphoglycolate [cytosol] + H+ [cytosol]. 2 Phosphoglycolate transport inout via proton symport, no gene assigned.
- 4-Hydroxy-L-threonine [extracellular space] <-> 4-Hydroxy-L-threonine [periplasm]. 4-hydroxy-L-threonine transport, encoded by WP_041586517.1.
- Putrescine [cytosol] + Agmatine [periplasm] <-> Agmatine [cytosol] + Putrescine [periplasm]. Agmatine/putrescine antiporter (periplasm), encoded by WP_013566595.1.
- L-Arabinose [extracellular space] + H+ [extracellular space] <-> L-Arabinose [cytosol] + H+ [cytosol]. L-arabinose transport via proton symport, encoded by WP_013567043.1 or WP_013568002.1.
- L-Aspartate [extracellular space] + H+ [extracellular space] <-> L-Aspartate [cytosol] + H+ [cytosol]. L aspartate reversible transport via proton symport, encoded by WP_013567711.1.
- R R 2 3 Butanediol [cytosol] <-> R R 2 3 Butanediol [extracellular space]. R R  butanediol transport, no gene assigned.
- Cadmium [cytosol] + H+ [extracellular space] + Potassium [extracellular space] -> H+ [cytosol] + Potassium [cytosol] + Cadmium [extracellular space]. Cadminum transport out via antiport, no gene assigned.
- Citrate [extracellular space] + H+ [extracellular space] + Nickel [extracellular space] -> Citrate [cytosol] + H+ [cytosol] + Nickel [cytosol]. Citrate transport in via Ni complex, no gene assigned.
- ATP [cytosol] + Cu2+ [cytosol] + H2O [cytosol] -> ADP [cytosol] + H+ [cytosol] + Phosphate [cytosol] + Cu2+ [extracellular space]. Copper export via ATPase (EC 3.6.3.4), encoded by WP_083811915.1.
- Cytidine [extracellular space] + H+ [extracellular space] -> Cytidine [cytosol] + H+ [cytosol]. Cytidine transport in via proton symport, encoded by WP_013567214.1.
- H+ [extracellular space] + Diacetyl [cytosol] -> H+ [cytosol] + Diacetyl [extracellular space]. Diacetyl transport out via proton antiport, no gene assigned.
- D-Alanine [extracellular space] + H+ [extracellular space] <-> D-Alanine [cytosol] + H+ [cytosol]. D-alanine transport via proton symport, encoded by WP_013566595.1.
- Dodecanoate (n-C12:0) [periplasm] + H+ [periplasm] -> Dodecanoate (n-C12:0) [cytosol] + H+ [cytosol]. Dodecanoate transport via proton symport, no gene assigned.
- H+ [extracellular space] + Dextrin [extracellular space] -> H+ [cytosol] + Dextrin [cytosol]. Dextrin transport in via proton symport, no gene assigned.
- H+ [extracellular space] + D-Serine [extracellular space] <-> H+ [cytosol] + D-Serine [cytosol]. D-serine transport via proton symport, encoded by WP_013566595.1.
- Ethanolamine [extracellular space] + H+ [extracellular space] -> Ethanolamine [cytosol] + H+ [cytosol]. Ethanolamine transport inout via proton symport, encoded by WP_013566749.1.
- ATP [cytosol] + H2O [cytosol] + Fe2+ [extracellular space] -> ADP [cytosol] + Fe2+ [cytosol] + H+ [cytosol] + Phosphate [cytosol]. Iron (II) transport via ABC system, encoded by WP_013566825.1 or WP_013570569.1.
- Fumarate [extracellular space] + H+ [extracellular space] <-> Fumarate [cytosol] + H+ [cytosol]. Fumarate reversible transport via symport, encoded by WP_013567711.1.
- D-Galactose [extracellular space] + H+ [extracellular space] -> D-Galactose [cytosol] + H+ [cytosol]. D galactose transport in via proton symport, encoded by WP_013567043.1 or WP_013567454.1 or WP_013568002.1.
- D-Galacturonate [extracellular space] + H+ [extracellular space] <-> D-Galacturonate [cytosol] + H+ [cytosol]. D-galacturonate transport via proton symport, reversible, encoded by WP_013567623.1 or WP_013569236.1.
- D-Glucuronate [extracellular space] + H+ [extracellular space] <-> D-Glucuronate [cytosol] + H+ [cytosol]. D-glucuronate transport via proton symport, reversible, encoded by WP_013567623.1 or WP_013569236.1.
- ATP [cytosol] + H2O [cytosol] + Beta-1,3/1,4-glucan (Barley, n=6, Glc beta1->3,4 Glc) [extracellular space] -> ADP [cytosol] + H+ [cytosol] + Phosphate [cytosol] + Beta-1,3/1,4-glucan (Barley, n=6, Glc beta1->3,4 Glc) [cytosol]. Glucan transport via ATP transporter, no gene assigned.
- ATP [cytosol] + H2O [cytosol] + Beta-1,3/1,4-glucan (Barley, n=4, Glc beta1->3,4 Glc) [extracellular space] -> ADP [cytosol] + H+ [cytosol] + Phosphate [cytosol] + Beta-1,3/1,4-glucan (Barley, n=4, Glc beta1->3,4 Glc) [cytosol]. Glucan transport via ATP transporter, no gene assigned.
- L-Glutamate [extracellular space] + H+ [extracellular space] <-> L-Glutamate [cytosol] + H+ [cytosol]. L glutamate transport via proton symport  reversible, encoded by WP_013567711.1.
- L-Glutamate [extracellular space] + Sodium [extracellular space] -> L-Glutamate [cytosol] + Sodium [cytosol]. Na+/glutamate symport, encoded by WP_013567711.1.
- Glycine betaine [extracellular space] + H+ [extracellular space] <-> Glycine betaine [cytosol] + H+ [cytosol]. Glycine betaine transport via proton symport, reversible, no gene assigned.
- Glycerol [extracellular space] -> Glycerol [cytosol]. Glycerol transport via uniport (facilitated diffusion), encoded by WP_013570387.1.
- H+ [extracellular space] + L-Histidine [extracellular space] <-> H+ [cytosol] + L-Histidine [cytosol]. L histidine reversible transport via proton symport, encoded by WP_013566595.1.
- H+ [extracellular space] + 4-Hydroxyphenylacetate [extracellular space] <-> H+ [cytosol] + 4-Hydroxyphenylacetate [cytosol]. Ydroxyphenylacetate transport in via proton symporter, encoded by WP_083811938.1.
- H+ [extracellular space] + Myo-Inositol [extracellular space] <-> H+ [cytosol] + Myo-Inositol [cytosol]. Inositol transport in via proton symport, encoded by WP_013568002.1.
- ATP [cytosol] + H2O [cytosol] + Potassium [extracellular space] -> ADP [cytosol] + H+ [cytosol] + Potassium [cytosol] + Phosphate [cytosol]. Potassium ABC transporter (EC 3.6.3.12), encoded by WP_013570729.1 and WP_013570730.1 and WP_013570731.1.
- ATP [cytosol] + H2O [cytosol] + Laminaribiose [extracellular space] -> ADP [cytosol] + H+ [cytosol] + Phosphate [cytosol] + Laminaribiose [cytosol]. Laminoribiose transport via ABC-transporter, no gene assigned.
- H+ [extracellular space] + L-Malate [extracellular space] <-> H+ [cytosol] + L-Malate [cytosol]. L malate reversible transport via proton symport, encoded by WP_013567711.1.
- ATP [cytosol] + H2O [cytosol] + Maltoheptaose [extracellular space] -> ADP [cytosol] + H+ [cytosol] + Maltoheptaose [cytosol] + Phosphate [cytosol]. MALTHPabc, no gene assigned.
- ATP [cytosol] + H2O [cytosol] + Mannotetraose [extracellular space] -> ADP [cytosol] + H+ [cytosol] + Phosphate [cytosol] + Mannotetraose [cytosol]. Mannotetraose transport via ABC transporter, no gene assigned.
- Magnesium [extracellular space] -> Magnesium [cytosol]. Magnesium transport in/out via permease (no H+), encoded by WP_013569086.1.
- H+ [extracellular space] + Mn2+ [extracellular space] -> H+ [cytosol] + Mn2+ [cytosol]. Manganese transport in via proton symport, encoded by WP_013570295.1 or WP_041586734.1.
- H+ [periplasm] + Undecaprenyl diphosphate galactose-rhamnose-mannose-abequose-acetyl [cytosol] -> H+ [cytosol] + Undecaprenyl diphosphate galactose-rhamnose-mannose-abequose-acetyl [periplasm]. O-antigen unit (O5) translocase, no gene assigned.
- Undecaprenyl diphosphate galactose-rhamnose-mannose-abequose-acetyl [periplasm] -> Undecaprenyl diphosphate galactose-rhamnose-mannose-abequose-acetyl [extracellular space]. O-antigen unit (O5) translocase, no gene assigned.
- H+ [periplasm] + Octadecanoate (n-C18:0) [periplasm] -> H+ [cytosol] + Octadecanoate (n-C18:0) [cytosol]. Octadecanoate transport via proton symport, no gene assigned.
- H+ [periplasm] + Octadecenoate (n-C18:1) [periplasm] -> H+ [cytosol] + Octadecenoate (n-C18:1) [cytosol]. Octadecenoate transport via proton symport, no gene assigned.
- H+ [extracellular space] + L-Phenylalanine [extracellular space] <-> H+ [cytosol] + L-Phenylalanine [cytosol]. L phenylalanine reversible transport via proton symport, encoded by WP_013566595.1.
- H+ [extracellular space] + Raffinose [extracellular space] -> H+ [cytosol] + Raffinose [cytosol]. Raffinose transport in via proton symport, no gene assigned.
- H+ [extracellular space] + L-Serine [extracellular space] <-> H+ [cytosol] + L-Serine [cytosol]. L serine reversible transport via proton symport, encoded by WP_013566595.1.
- H+ [extracellular space] + Shikimate [extracellular space] <-> H+ [cytosol] + Shikimate [cytosol]. SKMt2, encoded by WP_013566793.1.
- Sulfur [extracellular space] <-> Sulfur [cytosol]. Sulfur diffusion, spontaneous (no gene).
- Phosphoenolpyruvate [cytosol] + Sucrose [extracellular space] -> Pyruvate [cytosol] + Sucrose 6-phosphate [cytosol]. Sucrose transport via PEP:Pyr PTS, no gene assigned.
- H+ [extracellular space] + Thymidine [extracellular space] -> H+ [cytosol] + Thymidine [cytosol]. Thymidine transport in via proton symport, encoded by WP_013567214.1.
- Phosphoenolpyruvate [cytosol] + Trehalose [extracellular space] -> Pyruvate [cytosol] + Alpha,alpha'-Trehalose 6-phosphate [cytosol]. Trehalose transport via PEP:Pyr PTS (EC 2.7.1.69), no gene assigned.
- H+ [extracellular space] + L-Tryptophan [extracellular space] <-> H+ [cytosol] + L-Tryptophan [cytosol]. L tryptophan reversible transport via proton symport, encoded by WP_013566595.1.
- H+ [extracellular space] + L-Tyrosine [extracellular space] <-> H+ [cytosol] + L-Tyrosine [cytosol]. L tyrosine reversible transport via proton symport, encoded by WP_013566595.1.
- H+ [extracellular space] + Urate [extracellular space] <-> H+ [cytosol] + Urate [cytosol]. Urate permease, no gene assigned.
- ATP [cytosol] + H2O [cytosol] + Xylotriose [extracellular space] -> ADP [cytosol] + H+ [cytosol] + Phosphate [cytosol] + Xylotriose [cytosol]. Xylotriose ABC transport, no gene assigned.
- ATP [cytosol] + H2O [cytosol] + Xylobiose [extracellular space] -> ADP [cytosol] + H+ [cytosol] + Phosphate [cytosol] + Xylobiose [cytosol]. Xylobiose ABC transport, no gene assigned.
- H+ [extracellular space] + D-Xylose [extracellular space] -> H+ [cytosol] + D-Xylose [cytosol]. D-xylose transport in via proton symport, encoded by WP_013568002.1 or WP_013570721.1.

Genes: WP_041586517.1, WP_013566595.1, WP_013567043.1, WP_013568002.1, WP_013567711.1, WP_083811915.1, WP_013567214.1, WP_013566749.1, WP_013566825.1, WP_013570569.1, WP_013567454.1, WP_013567623.1, WP_013569236.1, WP_013570387.1, WP_083811938.1, WP_013570729.1, WP_013570730.1, WP_013570731.1, WP_013569086.1, WP_013570295.1, WP_041586734.1, WP_013566793.1, WP_013570721.1

Subsystem: Transport